1,6-anhydro-N-acetylmuramate degradation in Suttonella indologenes

Class: Amino-sugar metabolism. Proteins placed by automatic annotation (unreviewed entries).

Member: anhydro-N-acetylmuramic acid kinase (EC 2.7.1.170). Genes: anmK (NCTC10717_01978, A0A380N361)
  1,6-anhydro-N-acetyl-beta-muramate + ATP + H2O = N-acetyl-D-muramate 6-phosphate + ADP + H(+) [RHEA:24952]
